NAD(+) biosynthesis in Spartinivicinus marinus

Class: Cofactor biosynthesis. Proteins placed by automatic annotation (unreviewed entries).

Sub-pathway: iminoaspartate from L-aspartate (oxidase route)
Step 1 of 1: L-aspartate oxidase (EC 1.4.3.16). Genes: nadB (H0A36_04560, A0A853HU30)
  L-aspartate + O2 = iminosuccinate + H2O2 [RHEA:25876]

Sub-pathway: nicotinate D-ribonucleotide from nicotinate
Step 1 of 1: nicotinate phosphoribosyltransferase (EC 6.3.4.21). Genes: pncB (H0A36_15680, A0A853ID60)
  5-phospho-alpha-D-ribose 1-diphosphate + nicotinate + ATP + H2O = nicotinate beta-D-ribonucleotide + ADP + phosphate + diphosphate [RHEA:36163]

Sub-pathway: quinolinate from L-kynurenine
Step 1 of 3: kynurenine 3-monooxygenase (EC 1.14.13.9). Genes: kmo (H0A36_12930, A0A853I8E3)
  L-kynurenine + NADPH + O2 + H(+) = 3-hydroxy-L-kynurenine + NADP(+) + H2O [RHEA:20545]
Step 2 of 3: kynureninase (EC 3.7.1.3). Genes: kynU (H0A36_12925, A0A853IBK9)
  L-kynurenine + H2O = anthranilate + L-alanine + H(+) [RHEA:16813]
  3-hydroxy-L-kynurenine + H2O = 3-hydroxyanthranilate + L-alanine + H(+) [RHEA:25143]
Step 3 of 3: 3-hydroxyanthranilate 3,4-dioxygenase (EC 1.13.11.6). Genes: nbaC (H0A36_12910, A0A853IA27)
  3-hydroxyanthranilate + O2 = (2Z,4Z)-2-amino-3-carboxymuconate 6-semialdehyde [RHEA:17953]

Sub-pathway: quinolinate from iminoaspartate
Step 1 of 1: quinolinate synthase (EC 2.5.1.72). Genes: nadA (H0A36_18440, A0A853IES5)
  iminosuccinate + dihydroxyacetone phosphate = quinolinate + phosphate + 2 H2O + H(+) [RHEA:25888]

Sub-pathway: nicotinate D-ribonucleotide from quinolinate
Step 1 of 1: nicotinate-nucleotide diphosphorylase (carboxylating) (EC 2.4.2.19). Genes: H0A36_06605 (A0A853I7Y7)
  nicotinate beta-D-ribonucleotide + CO2 + diphosphate = quinolinate + 5-phospho-alpha-D-ribose 1-diphosphate + 2 H(+) [RHEA:12733]

Sub-pathway: deamido-NAD(+) from nicotinate D-ribonucleotide
Step 1 of 1: nicotinate-nucleotide adenylyltransferase (EC 2.7.7.18). Genes: H0A36_00585 (A0A853I3F4)
  nicotinate beta-D-ribonucleotide + ATP + H(+) = deamido-NAD(+) + diphosphate [RHEA:22860]

Sub-pathway: NAD(+) from deamido-NAD(+) (L-Gln route)
Step 1 of 1: NAD(+) synthase (glutamine-hydrolyzing) (EC 6.3.5.1). Genes: nadE (H0A36_04145, A0A853I3A0)
  deamido-NAD(+) + L-glutamine + ATP + H2O = L-glutamate + AMP + diphosphate + NAD(+) + H(+) [RHEA:24384]

Sub-pathway: NAD(+) from deamido-NAD(+) (ammonia route)
Step 1 of 1: NAD(+) synthase (EC 6.3.1.5). Genes: nadE (H0A36_15250, A0A853I1T9)
  deamido-NAD(+) + NH4(+) + ATP = AMP + diphosphate + NAD(+) + H(+) [RHEA:21188]
